Organism: Callithrix jacchus

Ligands in cell-cell communication lists:
CADM1: listed by ConnectomeDB2025; inferred from the human pair; PMID 30131958
CADM2: listed by ConnectomeDB2025; inferred from the human pair; PMID 30131958
CADM3: listed by ConnectomeDB2025; inferred from the human pair; PMID 30131958, 33889941
[this receptor]: listed by ConnectomeDB2025; inferred from the human pair; PMID 30131958

Receptor: CADM4